# Cell cycle organisation > DNA replication > endoreduplication > somatic DNA topoisomerase VI complex

Organism: Lolium perenne
Source: MapMan bin assignment (PLAZA 5.0)

Cell cycle organisation > DNA replication > endoreduplication > somatic DNA topoisomerase VI complex > subunit TOP6A (1):
V3.Lp_chr4_0G19526

Cell cycle organisation > DNA replication > endoreduplication > somatic DNA topoisomerase VI complex > subunit TOP6B (1):
- V3.Lp_chr5_0G10680

Identifier: 13.2.6.1
Parent bin: Cell cycle organisation > DNA replication > endoreduplication
Child terms with annotated genes: Cell cycle organisation > DNA replication > endoreduplication > somatic DNA topoisomerase VI complex > subunit TOP6A (1); Cell cycle organisation > DNA replication > endoreduplication > somatic DNA topoisomerase VI complex > subunit TOP6B (1)
